GMP biosynthesis in Methylocystis hirsuta

Class: Purine metabolism. Proteins placed by automatic annotation (unreviewed entries).

Sub-pathway: GMP from XMP (L-Gln route)
Step 1 of 1: GMP synthase (glutamine-hydrolyzing) (EC 6.3.5.2). Genes: guaA (D1O30_11245, A0A3M9XQZ0)
  XMP + L-glutamine + ATP + H2O = GMP + L-glutamate + AMP + diphosphate + 2 H(+) [RHEA:11680]
